Organism: Setaria viridis
Source: MapMan bin assignment (PLAZA 5.0)

Genes assigned to this bin (2):
- LOC117848663 (ELF3-like protein 2)
- LOC117856904 (protein HEADING DATE 3B)

MapMan bin: RNA biosynthesis > transcriptional regulation > transcription factor (ELF3)
Identifier: 15.5.27
Parent bin: RNA biosynthesis > transcriptional regulation
